One subsystem of Gut microbiome atlas model msp_0590, a genome-scale metabolic model of unclassified Parabacteroides (metagenomic species pangenome msp_0590): 7 reactions.
The model file names no subsystems; reactions are grouped by the subsystem or pathway that their identifiers have in BiGG, VMH, KEGG or MetaCyc, so a group may be only a fragment of its pathway.

1. ATP:pyridoxal 5'-phosphotransferase, EC 2.7.1.35
   ATP + Pyridoxal -> ADP + Pyridoxal phosphate  (cytosol)

2. 4-phospho-D-erythronate:NAD+ 2-oxidoreductase, EC 1.1.1.290
   NAD + 4-Phosphoerythronate <-> NADH + H+ + 2-Oxo-3-hydroxy-4-phosphobutanoate  (cytosol)

3. O-Phospho-4-hydroxy-L-threonine:2-oxoglutarate aminotransferase, EC 2.6.1.52
   2-Oxoglutarate + 4-(Phosphonooxy)-threonine <-> L-Glutamate + 2-Oxo-3-hydroxy-4-phosphobutanoate  (cytosol)

4. O-Phospho-4-hydroxy-L-threonine phospho-lyase (adding water), EC 4.2.3.1
   H2O + 4-(Phosphonooxy)-threonine -> Phosphate + H+ + 4-Hydroxy-L-threonine  (cytosol)

5. NAD-dependent threonine 4-phosphate dehydrogenase, EC 1.1.1.262
   NAD + 4-(Phosphonooxy)-threonine <-> NADH + H+ + 2-Amino-3-oxo-4-phosphonooxybutyrate  (cytosol)

6. rxn05116
   H+ + 2-Amino-3-oxo-4-phosphonooxybutyrate -> CO2 + 3-Amino-2-oxopropyl phosphate  (cytosol)

7. pyridoxine 5'-phosphate synthase, EC 2.6.99.2
   1-deoxy-D-xylulose5-phosphate + 3-Amino-2-oxopropyl phosphate -> 2 H2O + Phosphate + 2 H+ + Pyridoxine phosphate  (cytosol)

Subsystem: Vitamin B6 metabolism